# Ether lipid metabolism - Poecilia mexicana (shortfin molly)
KEGG pathway pmei00565
Organism: Poecilia mexicana (shortfin molly) (Eukaryotes > Animals > Fishes > other Teleostei)
The steps and any description are KEGG's general ones. This genome's genes are matched to them by orthology.
Class: Metabolism > Lipid metabolism

Sulfoglycolipids biosynthesis, ceramide/1-alkyl-2-acylglycerol => sulfatide/seminolipid (module M00067, complete in this genome):
Step 1: N-Acylsphingosine => Galactosylceramide. UDP-alpha-D-galactose + N-Acylsphingosine <=> UDP + Galactosylceramide (R01500, EC 2.4.1.47). Catalysed by ceramide galactosyltransferase: ugt8 (106923498), ugt8 (106928604).
Step 2: Galactosylceramide => Sulfatide. 3'-Phosphoadenylyl sulfate + Galactosylceramide <=> Adenosine 3',5'-bisphosphate + Sulfatide (R04017, EC 2.8.2.11). Catalysed by galactosylceramide sulfotransferase: gal3st1b (106904774), gal3st1a (106918495).
Step 3: New starting compound: 1-Alkyl-2-acylglycerol => Galactosyl-1-alkyl-2-acylglycerol. 1-Alkyl-2-acylglycerol + UDP-alpha-D-galactose <=> Galactosyl-1-alkyl-2-acylglycerol + UDP (R10804, EC 2.4.1.47). Catalysed by ceramide galactosyltransferase: ugt8.
Step 4: Galactosyl-1-alkyl-2-acylglycerol => Seminolipid. 3'-Phosphoadenylyl sulfate + Galactosyl-1-alkyl-2-acylglycerol <=> Adenosine 3',5'-bisphosphate + Seminolipid (R10805, EC 2.8.2.11). Catalysed by galactosylceramide sulfotransferase: gal3st1b, gal3st1a.

Further reactions:
- 1-(1-Alkenyl)-sn-glycero-3-phosphocholine => sn-Glycero-3-phosphocholine. 1-(1-Alkenyl)-sn-glycero-3-phosphocholine + H2O <=> Aldehyde + sn-Glycero-3-phosphocholine (R02745, EC 3.3.2.2). Catalysed by alkenylglycerophosphocholine hydrolase: tmem86a (106927360), tmem86b (106931192).
- sn-Glycero-3-phosphoethanolamine => 1-(1-Alkenyl)-sn-glycero-3-phosphoethanolamine. 1-(1-Alkenyl)-sn-glycero-3-phosphoethanolamine + H2O <=> Aldehyde + sn-Glycero-3-phosphoethanolamine (R03415, EC 3.3.2.2). Catalysed by alkenylglycerophosphocholine hydrolase: tmem86a, tmem86b.
- 1-(1-Alkenyl)-sn-glycero-3-phosphoethanolamine => O-1-Alk-1-enyl-2-acyl-sn-glycero-3-phosphoethanolamine. Acyl-CoA + 1-(1-Alkenyl)-sn-glycero-3-phosphoethanolamine <=> CoA + O-1-Alk-1-enyl-2-acyl-sn-glycero-3-phosphoethanolamine (R04413, EC 2.3.1.121). Catalysed by lysophospholipid acyltransferase: lpcat4 (106925210).
- O-1-Alk-1-enyl-2-acyl-sn-glycero-3-phosphoethanolamine => 1-(1-Alkenyl)-sn-glycero-3-phosphoethanolamine. O-1-Alk-1-enyl-2-acyl-sn-glycero-3-phosphoethanolamine + H2O <=> 1-(1-Alkenyl)-sn-glycero-3-phosphoethanolamine + Carboxylate (R07379, EC 3.1.1.4). Catalysed by secretory phospholipase A2: 106906564, pla2g1b (106906565), proca1 (106907495), pla2g12a (106917508), 106921230, 106921618, 106921805, pla2g12b (106931902), pla2g10 (106933562), pla2g3 (106934018); phospholipase B1, membrane-associated: plb1 (106906585), 106911127; cytosolic phospholipase A2: pla2g4ab (106913886), pla2g4c (106917925); calcium-independent phospholipase A2: pla2g6 (106904596); HRAS-like suppressor 3: 106904304, 106906872, 106930250, 106933156.
- 1-(1-Alkenyl)-sn-glycero-3-phosphoethanolamine => 1-(1-Alkenyl)-sn-glycerol. 1-(1-Alkenyl)-sn-glycero-3-phosphoethanolamine + H2O <=> 1-(1-Alkenyl)-sn-glycerol + Ethanolamine phosphate (R07380, EC 3.1.4.-). Catalysed by ectonucleotide pyrophosphatase/phosphodiesterase family member 6: enpp6 (106908720).
- 1-(1-Alkenyl)-sn-glycero-3-phosphoethanolamine => 1-(1-Alkenyl)-sn-glycero-3-phosphate. 1-(1-Alkenyl)-sn-glycero-3-phosphoethanolamine + H2O <=> 1-(1-Alkenyl)-sn-glycero-3-phosphate + Ethanolamine (R07388, EC 3.1.4.39). Catalysed by ectonucleotide pyrophosphatase/phosphodiesterase family member 2: enpp2 (106917420), enpp2l (106919938); lysophospholipase D: gdpd3a (106907005), gdpd1 (106931452).
- O-1-Alk-1-enyl-2-acyl-sn-glycero-3-phosphoethanolamine <=> 1-Alkenyl-2-acylglycerol. O-1-Alk-1-enyl-2-acyl-sn-glycero-3-phosphoethanolamine + CMP <=> 1-Alkenyl-2-acylglycerol + CDP-ethanolamine (R07384, EC 2.7.8.1). Catalysed by ethanolaminephosphotransferase: selenoi (106904975); choline/ethanolamine phosphotransferase: cept1b (106928631).
- O-1-Alk-1-enyl-2-acyl-sn-glycero-3-phosphoethanolamine => 2-Acyl-1-(1-alkenyl)-sn-glycero-3-phosphate. O-1-Alk-1-enyl-2-acyl-sn-glycero-3-phosphoethanolamine + H2O <=> 2-Acyl-1-(1-alkenyl)-sn-glycero-3-phosphate + Ethanolamine (R07385, EC 3.1.4.4). Catalysed by phospholipase D1/2: pld2 (106904744), pld1b (106907866), pld1a (106911544); phospholipase D3/4: pld4 (106913931), pld3 (106921466), pld7 (106928917).
- 1-Alkyl-2-acetyl-sn-glycerol => 2-Acetyl-1-alkyl-sn-glycero-3-phosphocholine. CDP-choline + 1-Alkyl-2-acetyl-sn-glycerol <=> CMP + 2-Acetyl-1-alkyl-sn-glycero-3-phosphocholine (R04321, EC 2.7.8.2). Catalysed by diacylglycerol cholinephosphotransferase: chpt1 (106914465); choline/ethanolamine phosphotransferase: cept1b.
- 2-Acetyl-1-alkyl-sn-glycero-3-phosphocholine => 1-Organyl-2-lyso-sn-glycero-3-phosphocholine. 2-Acetyl-1-alkyl-sn-glycero-3-phosphocholine + H2O <=> 1-Organyl-2-lyso-sn-glycero-3-phosphocholine + Acetate (R04452, EC 3.1.1.47). Catalysed by platelet-activating factor acetylhydrolase: pla2g7 (106921724); platelet-activating factor acetylhydrolase IB subunit alpha: 106910375, 106927270; platelet-activating factor acetylhydrolase IB subunit beta/gamma: pafah1b3 (106916827), pafah1b2 (106919082).
- 1-Organyl-2-lyso-sn-glycero-3-phosphocholine => 2-Acetyl-1-alkyl-sn-glycero-3-phosphocholine. Acetyl-CoA + 1-Organyl-2-lyso-sn-glycero-3-phosphocholine <=> CoA + 2-Acetyl-1-alkyl-sn-glycero-3-phosphocholine (R03437, EC 2.3.1.67). Catalysed by lysophosphatidylcholine acyltransferase / lyso-PAF acetyltransferase: 106907850, lpcat2 (106910963), lpcat1 (106924486); lysophospholipid acyltransferase: lpcat4.
- 1-Organyl-2-lyso-sn-glycero-3-phosphocholine => 1-Radyl-2-acyl-sn-glycero-3-phosphocholine. Acyl-CoA + 1-Organyl-2-lyso-sn-glycero-3-phosphocholine <=> CoA + 1-Radyl-2-acyl-sn-glycero-3-phosphocholine (R03438, EC 2.3.1.23). Catalysed by lysophosphatidylcholine acyltransferase / lyso-PAF acetyltransferase: 106907850, lpcat2, lpcat1.
- 1-Radyl-2-acyl-sn-glycero-3-phosphocholine => 1-Organyl-2-lyso-sn-glycero-3-phosphocholine. 1-Radyl-2-acyl-sn-glycero-3-phosphocholine + H2O <=> 1-Organyl-2-lyso-sn-glycero-3-phosphocholine + Carboxylate (R07387, EC 3.1.1.4). Catalysed by secretory phospholipase A2: 106906564, pla2g1b, proca1, pla2g12a, 106921230, 106921618, 106921805, pla2g12b, pla2g10, pla2g3; phospholipase B1, membrane-associated: plb1, 106911127; cytosolic phospholipase A2: pla2g4ab, pla2g4c; calcium-independent phospholipase A2: pla2g6; HRAS-like suppressor 3: 106904304, 106906872, 106930250, 106933156.
- 2-Acyl-1-alkyl-sn-glycero-3-phosphate => 1-Alkyl-2-acylglycerol. 2-Acyl-1-alkyl-sn-glycero-3-phosphate + H2O <=> 1-Alkyl-2-acylglycerol + Orthophosphate (R04162, EC 3.1.3.4). Catalysed by phospholipid phosphatase: plpp1a (106912303), plpp2b (106918345), 106922041, plpp2a (106922797), 106924717, plpp3 (106926168), ppap2d (106927016), plpp3 (106929348).
- 1-Alkyl-2-acylglycerol => 1-Alkyl-2-acylglycerophosphoethanolamine. CDP-ethanolamine + 1-Alkyl-2-acylglycerol <=> CMP + 1-Alkyl-2-acylglycerophosphoethanolamine (R06364, EC 2.7.8.1). Catalysed by ethanolaminephosphotransferase: selenoi; choline/ethanolamine phosphotransferase: cept1b.
- 1-Alkyl-2-acylglycerophosphoethanolamine => O-1-Alk-1-enyl-2-acyl-sn-glycero-3-phosphoethanolamine. 1-Alkyl-2-acylglycerophosphoethanolamine + 2 Ferrocytochrome b5 + Oxygen + 2 H+ <=> O-1-Alk-1-enyl-2-acyl-sn-glycero-3-phosphoethanolamine + 2 Ferricytochrome b5 + 2 H2O (R04571, EC 1.14.19.77). Catalysed by plasmanylethanolamine desaturase: peds1b (106916791), peds1a (106921426).
- 1-Alkyl-2-acylglycerol => 1-Radyl-2-acyl-sn-glycero-3-phosphocholine. 1-Alkyl-2-acylglycerol + CDP-choline <=> 1-Radyl-2-acyl-sn-glycero-3-phosphocholine + CMP (R07389, EC 2.7.8.2). Catalysed by diacylglycerol cholinephosphotransferase: chpt1; choline/ethanolamine phosphotransferase: cept1b.
- Acylglycerone phosphate => O-Alkylglycerone phosphate. Acylglycerone phosphate + Long-chain alcohol <=> O-Alkylglycerone phosphate + Long-chain acid anion (R04311, EC 2.5.1.26). Catalysed by alkyldihydroxyacetonephosphate synthase: agps (106926422).

Compounds on the reference map, across all species:
sn-Glycero-3-phosphocholine; Plasmenylcholine; sn-Glycero-3-phosphoethanolamine; 2-Acetyl-1-alkyl-sn-glycero-3-phosphate; 1-Alkyl-sn-glycerol; 1-Alkyl-2-acylglycerol; Acylglycerone phosphate; 1-Alkenyl-2-acylglycerol; O-Alkylglycerone phosphate; 1-Alkyl-2-acetyl-sn-glycerol; 1-Alkyl-sn-glycero-3-phosphate; 1-Organyl-2-lyso-sn-glycero-3-phosphocholine; 1-O-Alkyl-2-acetyl-3-acyl-sn-glycerol; 1-Alkyl-2-acylglycerophosphoethanolamine; 1-(1-Alkenyl)-sn-glycero-3-phosphocholine; 2-Acetyl-1-alkyl-sn-glycero-3-phosphocholine; 1-(1-Alkenyl)-sn-glycero-3-phosphoethanolamine; O-1-Alk-1-enyl-2-acyl-sn-glycero-3-phosphoethanolamine; 1-Radyl-2-acyl-sn-glycero-3-phosphocholine; 2-Acyl-1-alkyl-sn-glycero-3-phosphate; 1-(1-Alkenyl)-sn-glycerol; 1-(1-Alkenyl)-sn-glycero-3-phosphate; 2-Acyl-1-(1-alkenyl)-sn-glycero-3-phosphate; Seminolipid; Galactosyl-1-alkyl-2-acylglycerol

Modules complete in this genome:
- Sulfoglycolipids biosynthesis, ceramide/1-alkyl-2-acylglycerol => sulfatide/seminolipid (M00067)

Related pathways:
- Glycerophospholipid metabolism
